(R,R)-butane-2,3-diol biosynthesis in Talaromyces pinophilus

Class: Polyol metabolism. Proteins placed by automatic annotation (unreviewed entries).

Sub-pathway: (R,R)-butane-2,3-diol from pyruvate
Step 2 of 3: acetolactate decarboxylase (EC 4.1.1.5). Genes: TCE0_017f03498 (A0A6V8H366)
  (2S)-2-acetolactate + H(+) = (R)-acetoin + CO2 [RHEA:21580]
